KDO(2)-lipid A biosynthesis in Chimaeribacter arupi

Class: Glycolipid biosynthesis. Proteins placed by automatic annotation (unreviewed entries).

Sub-pathway: KDO(2)-lipid A from CMP-3-deoxy-D-manno-octulosonate and lipid IV(A)
Step 3 of 4: Kdo2-lipid IVA acyltransferase (EC 2.3.1.241). Genes: lpxL (CYR34_01865, A0A2N5ETH6)
  an alpha-Kdo-(2->4)-alpha-Kdo-(2->6)-lipid IVA + a fatty acyl-[ACP] = an alpha-Kdo-(2->4)-alpha-Kdo-(2->6)-(acyl)-lipid IVA + holo-[ACP] [RHEA:69396]
Step 4 of 4: acyl-Kdo2-lipid IVA acyltransferase (EC 2.3.1.243). Genes: msbB (CYR34_05195, A0A2N5ER97)
  an alpha-Kdo-(2->4)-alpha-Kdo-(2->6)-(acyl)-lipid IVA + a fatty acyl-[ACP] = an alpha-Kdo-(2->4)-alpha-Kdo-(2->6)-lipid A + holo-[ACP] [RHEA:69400]

Not placed at a step:
Other members. Genes: acpP (CYR34_01760, A0A2N5ETB4)
